Target: Fpr2
Organism: Rattus norvegicus (translated from human by orthology)
Evidence: text mining, prediction, high-throughput screens or automatic expansion of pathway diagrams; not curated as such by hand
Identifier: A0A8I6AM80

Text-mined or predicted regulation:
1. A6I636 induces transcription of Fpr2 [ExTRI; PMID 12514243]
2. Bhlha15 (Class A basic helix-loop-helix protein 15) induces transcription of Fpr2 [ExTRI; PMID 20038531]
3. Tal1 induces transcription of Fpr2 [ExTRI; PMID 16007160]
4. Transcription factors without a cited paper, each regulates transcription of Fpr2: A0A8I5ZMQ8, Egr1 [PAZAR, DoRothEA confidence D]; Spi1 [ARACNe-GTEx, PAZAR, DoRothEA confidence D]